Heme synthesis in Streptococcus sp I P16
Subsystem of AGORA2 Streptococcus sp I P16, a genome-scale metabolic model of Streptococcus sp I P16, version 2.01. It holds 5 reactions and 7 genes.

reaction | equation | compartment | EC | gene rule | PMID
Ferrochelatase, Cytosol | Fe2+ + Protoporphyrin -> 2 proton + Protoheme | cytosol | - | 1156433.4.peg.620 | -
glutamate-1-semialdehyde aminotransferase | L-Glutamate 1-semialdehyde <-> 5-Amino-4-oxopentanoate | cytosol | 5.4.3.8 | 1156433.4.peg.954 or 1156433.4.peg.953 | -
Porphobilinogen Synthase | 2 5-Amino-4-oxopentanoate -> 2 Water + proton + Porphobilinogen | cytosol | 4.2.1.24 | 1156433.4.peg.955 | -
Hydroxymethylbilane Synthase | Water + 4 Porphobilinogen -> Hydroxymethylbilane + 4 Ammonium | cytosol | 2.5.1.61, 4.3.1.8 | 1156433.4.peg.957 | -
Uroporphyrinogen-Iii Synthase | Hydroxymethylbilane -> Water + Uroporphyrinogen III | cytosol | 4.2.1.75 | 1156433.4.peg.968 or 1156433.4.peg.956 | -

Genes: 1156433.4.peg.620, 1156433.4.peg.954, 1156433.4.peg.953, 1156433.4.peg.957, 1156433.4.peg.955, 1156433.4.peg.968, 1156433.4.peg.956